D-galactonate degradation in Duganella guangzhouensis

Class: Carbohydrate acid metabolism. Proteins placed by automatic annotation (unreviewed entries).

Sub-pathway: D-glyceraldehyde 3-phosphate and pyruvate from D-galactonate
Step 1 of 3: galactonate dehydratase (EC 4.2.1.6). Genes: dgoD (GJ699_19855, A0A6I2L314)
  D-galactonate = 2-dehydro-3-deoxy-D-galactonate + H2O [RHEA:18649]
